Organism: Mycobacterium aquaticum. Proteins placed by automatic annotation (unreviewed entries).

Sub-pathway: XMP from IMP
Step 1 of 1: IMP dehydrogenase (EC 1.1.1.205). Genes: guaB (BST13_14315, A0A1X0AZ99)
  IMP + NAD(+) + H2O = XMP + NADH + H(+) [RHEA:11708]

Pathway: XMP biosynthesis via de novo pathway (purine metabolism) in Mycobacterium aquaticum.
